Organism: Pelagerythrobacter aerophilus. Proteins placed by automatic annotation (unreviewed entries).

Other members. Genes: efp (D2V04_05935, A0A418NJN9)

Pathway: polypeptide chain elongation (protein biosynthesis) in Pelagerythrobacter aerophilus.
